Tetrahydrofolate interconversion in Paradevosia tibetensis

Class: One-carbon metabolism. Proteins placed by automatic annotation (unreviewed entries).

Member: glycine hydroxymethyltransferase (EC 2.1.2.1); D-alanine 2-hydroxymethyltransferase (EC 2.1.2.7). Genes: glyA (FNA67_09360, A0A5B9DPB6)
  (6R)-5,10-methylene-5,6,7,8-tetrahydrofolate + glycine + H2O = (6S)-5,6,7,8-tetrahydrofolate + L-serine [RHEA:15481]
  (6R)-5,10-methylene-5,6,7,8-tetrahydrofolate + D-alanine + H2O = 2-methylserine + (6S)-5,6,7,8-tetrahydrofolate [RHEA:10064]
Member: methylenetetrahydrofolate reductase (NADH) (EC 1.5.1.54); methylenetetrahydrofolate reductase [NAD(P)H] (EC 1.5.1.20). Genes: metF (FNA67_15010, A0A5B9DR36)
  (6S)-5-methyl-5,6,7,8-tetrahydrofolate + NAD(+) = (6R)-5,10-methylene-5,6,7,8-tetrahydrofolate + NADH + H(+) [RHEA:19821]
Member: methylenetetrahydrofolate dehydrogenase (NADP(+)) (EC 1.5.1.5); methenyltetrahydrofolate cyclohydrolase (EC 3.5.4.9). Genes: folD (FNA67_10305, A0A5B9DMW7)
  (6R)-5,10-methylene-5,6,7,8-tetrahydrofolate + NADP(+) = (6R)-5,10-methenyltetrahydrofolate + NADPH [RHEA:22812]
  (6R)-5,10-methenyltetrahydrofolate + H2O = (6R)-10-formyltetrahydrofolate + H(+) [RHEA:23700]
